DNA replication in Pasteurella bettyae CCUG 2042

Class: Genetic information processing. Proteins placed by automatic annotation (unreviewed entries).

Member: ribonucleoside-diphosphate reductase (EC 1.17.4.1). Genes: HMPREF1052_0239 (I3DI73)
  a 2'-deoxyribonucleoside 5'-diphosphate + [thioredoxin]-disulfide + H2O = a ribonucleoside 5'-diphosphate + [thioredoxin]-dithiol [RHEA:23252]
Other members. Genes: HMPREF1052_0459 (I3DBH0), nrdB (HMPREF1052_0054, I3DI15)
